Pathway: Terpenoid backbone biosynthesis - Rhizobium brockwellii
KEGG pathway rbw00900
Organism: Rhizobium brockwellii (Prokaryotes > Bacteria > Alphaproteobacteria > Rhizobium)
Genes are placed on KEGG's reference pathway by orthology. The organism may not use every step.
Class: Metabolism > Metabolism of terpenoids and polyketides

## C5 isoprenoid biosynthesis, non-mevalonate pathway (module M00096, partly present)
(1) D-Glyceraldehyde 3-phosphate + Pyruvate <=> 1-Deoxy-D-xylulose 5-phosphate. Pyruvate + D-Glyceraldehyde 3-phosphate <=> 1-Deoxy-D-xylulose 5-phosphate + CO2 (R05636, EC 2.2.1.7). Catalysed by 1-deoxy-D-xylulose-5-phosphate synthase: dxs (RLCC275e_02930).
(2) 1-Deoxy-D-xylulose 5-phosphate => 2-C-Methyl-D-erythritol 4-phosphate. 2-C-Methyl-D-erythritol 4-phosphate + NADP+ <=> 1-Deoxy-D-xylulose 5-phosphate + NADPH + H+ (R05688, EC 1.1.1.267). Catalysed by 1-deoxy-D-xylulose-5-phosphate reductoisomerase: RLCC275e_20055.
(3) 2-C-Methyl-D-erythritol 4-phosphate => 4-(Cytidine 5'-diphospho)-2-C-methyl-D-erythritol. 2-C-Methyl-D-erythritol 4-phosphate + CTP <=> 4-(Cytidine 5'-diphospho)-2-C-methyl-D-erythritol + Diphosphate (R05633, EC 2.7.7.60). Catalysed by 2-C-methyl-D-erythritol 4-phosphate cytidylyltransferase / 2-C-methyl-D-erythritol 2,4-cyclodiphosphate synthase: RLCC275e_09270.
(4) 4-(Cytidine 5'-diphospho)-2-C-methyl-D-erythritol => 2-Phospho-4-(cytidine 5'-diphospho)-2-C-methyl-D-erythritol. 4-(Cytidine 5'-diphospho)-2-C-methyl-D-erythritol + ATP <=> 2-Phospho-4-(cytidine 5'-diphospho)-2-C-methyl-D-erythritol + ADP (R05634, EC 2.7.1.148). Catalysed by 4-diphosphocytidyl-2-C-methyl-D-erythritol kinase: RLCC275e_02740.
(5) 2-Phospho-4-(cytidine 5'-diphospho)-2-C-methyl-D-erythritol => 2-C-Methyl-D-erythritol 2,4-cyclodiphosphate. 2-Phospho-4-(cytidine 5'-diphospho)-2-C-methyl-D-erythritol <=> 2-C-Methyl-D-erythritol 2,4-cyclodiphosphate + CMP (R05637, EC 4.6.1.12). Catalysed by 2-C-methyl-D-erythritol 4-phosphate cytidylyltransferase / 2-C-methyl-D-erythritol 2,4-cyclodiphosphate synthase: RLCC275e_09270.
(6) 2-C-Methyl-D-erythritol 2,4-cyclodiphosphate => 1-Hydroxy-2-methyl-2-butenyl 4-diphosphate. 2-C-Methyl-D-erythritol 2,4-cyclodiphosphate + 2 Reduced ferredoxin <=> 1-Hydroxy-2-methyl-2-butenyl 4-diphosphate + H2O + 2 Oxidized ferredoxin (R08689, EC 1.17.7.1). Catalysed by (E)-4-hydroxy-3-methylbut-2-enyl-diphosphate synthase: ispG (RLCC275e_21375). Alternatively: 1-Hydroxy-2-methyl-2-butenyl 4-diphosphate + H2O + Oxidized flavodoxin <=> 2-C-Methyl-D-erythritol 2,4-cyclodiphosphate + Reduced flavodoxin (R10859, EC 1.17.7.3). Catalysed by (E)-4-hydroxy-3-methylbut-2-enyl-diphosphate synthase: ispG.
(7) 1-Hydroxy-2-methyl-2-butenyl 4-diphosphate => Isopentenyl diphosphate. 1-Hydroxy-2-methyl-2-butenyl 4-diphosphate + 2 Reduced ferredoxin + 2 H+ <=> Isopentenyl diphosphate + 2 Oxidized ferredoxin + H2O (R05884, EC 1.17.7.4). Catalysed by 4-hydroxy-3-methylbut-2-en-1-yl diphosphate reductase: ispH (RLCC275e_03185).
(8) Isopentenyl diphosphate <=> Dimethylallyl diphosphate. Reaction R01123. No gene is listed for this step.

## C10-C20 isoprenoid biosynthesis, bacteria (module M00364, partly present)
(1) Dimethylallyl diphosphate + Isopentenyl diphosphate => Geranyl diphosphate. Dimethylallyl diphosphate + Isopentenyl diphosphate <=> Diphosphate + Geranyl diphosphate (R01658, EC 2.5.1.1). Catalysed by farnesyl diphosphate synthase: RLCC275e_21365.
(2) Geranyl diphosphate + Isopentenyl diphosphate => trans,trans-Farnesyl diphosphate. Geranyl diphosphate + Isopentenyl diphosphate <=> Diphosphate + trans,trans-Farnesyl diphosphate (R02003, EC 2.5.1.10). Catalysed by farnesyl diphosphate synthase: RLCC275e_21365.
(3) trans,trans-Farnesyl diphosphate + Isopentenyl diphosphate => Geranylgeranyl diphosphate. Reaction R02061. No gene is listed for this step.

## Further reactions
Acetyl-CoA <=> Acetoacetyl-CoA. 2 Acetyl-CoA <=> CoA + Acetoacetyl-CoA (R00238, EC 2.3.1.9). Catalysed by acetyl-CoA C-acetyltransferase: RLCC275e_01070, RLCC275e_21330, RLCC275e_25115, RLCC275e_32205.
trans-Anhydromevalonate 5-phosphate => Isopentenyl phosphate. trans-Anhydromevalonate 5-phosphate <=> Isopentenyl phosphate + CO2 (R12895, EC 4.1.1.126). Catalysed by flavin prenyltransferase: RLCC275e_20500.
1-Hydroxy-2-methyl-2-butenyl 4-diphosphate => Dimethylallyl diphosphate. Dimethylallyl diphosphate + 2 Oxidized ferredoxin + H2O <=> 1-Hydroxy-2-methyl-2-butenyl 4-diphosphate + 2 Reduced ferredoxin + 2 H+ (R08210, EC 1.17.7.4). Catalysed by 4-hydroxy-3-methylbut-2-en-1-yl diphosphate reductase: ispH.
trans,trans-Farnesyl diphosphate => di-trans,poly-cis-Undecaprenyl diphosphate. trans,trans-Farnesyl diphosphate + 8 Isopentenyl diphosphate <=> di-trans,poly-cis-Undecaprenyl diphosphate + 8 Diphosphate (R06447, EC 2.5.1.31). Catalysed by undecaprenyl diphosphate synthase: RLCC275e_09125.
trans,trans-Farnesyl diphosphate => all-trans-Octaprenyl diphosphate. trans,trans-Farnesyl diphosphate + 5 Isopentenyl diphosphate <=> all-trans-Octaprenyl diphosphate + 5 Diphosphate (R09248, EC 2.5.1.90). Catalysed by octaprenyl-diphosphate synthase: RLCC275e_02750.
